Organism: Actinokineospora auranticolor. Proteins placed by automatic annotation (unreviewed entries).

Sub-pathway: L-ectoine from L-aspartate 4-semialdehyde
Step 1 of 3: diaminobutyrate--2-oxoglutarate transaminase (EC 2.6.1.76). Genes: CLV40_102526 (A0A2S6GZE7)
  L-2,4-diaminobutanoate + 2-oxoglutarate = L-aspartate 4-semialdehyde + L-glutamate [RHEA:11160]
Step 2 of 3: diaminobutyrate acetyltransferase (EC 2.3.1.178). Genes: ectA (CLV40_102527, A0A2S6GZM7)
  L-2,4-diaminobutanoate + acetyl-CoA = (2S)-4-acetamido-2-aminobutanoate + CoA + H(+) [RHEA:16901]
Step 3 of 3: ectoine synthase (EC 4.2.1.108). Genes: ectC (CLV40_102525, A0A2S6GZG9)
  (2S)-4-acetamido-2-aminobutanoate = L-ectoine + H2O [RHEA:17281]

Pathway: ectoine biosynthesis (amine and polyamine biosynthesis) in Actinokineospora auranticolor.
